Organism: Arachis ipaensis

Inferred computationally, by protein orthology, from the curated rice pathway; names of forms and residue numbers follow that pathway's proteins.

Steps in order:

1. Proline dehydrogenase
Reaction: FAD + L-Pro => FADH2 + 1PYR-5COOH
Location: mitochondrial matrix
Catalysed by: Homologues of Proline dehydrogenase, proline dehydrogenase activity (EC 1.5.5.2)
Where:
  L-Pro = L-proline zwitterion
  1PYR-5COOH = (S)-1-pyrroline-5-carboxylate
  Homologues of Proline dehydrogenase = any of Araip.N2HP9, Araip.W2DXP
Followed by: step 2

2. 1-pyrroline-5-carboxylate dehydrogenase
Reaction: H2O + 1PYR-5COOH [mitochondrial matrix] + NAD+ [mitochondrial matrix] => NADH [mitochondrial matrix] + L-Glu [mitochondrial matrix]
Catalysed by: Aldehyde dehydrogenase [mitochondrial matrix], L-glutamate gamma-semialdehyde dehydrogenase (NAD+) activity (EC 1.2.1.88)
Where:
  L-Glu = L-glutamate(1-)
  Aldehyde dehydrogenase = any of Araip.UP04B, Homologues of Aldehyde dehydrogenase, Araip.0WG3G
  Homologues of Aldehyde dehydrogenase = any of Araip.B8UR7, Araip.R6DCQ, Araip.798H5

Members (7): Araip.0WG3G, Araip.798H5, Araip.B8UR7, Araip.N2HP9, Araip.R6DCQ, Araip.UP04B, Araip.W2DXP

Pathway: Proline degradation
Plant Reactome R-AIP-1119337; GO: L-proline catabolic process (GO:0006562)

Part of: Amino acid catabolism